Clusters of the STRING functional association network
Organism: Aegilops tauschii
Each line gives the genes, then the name.

A0A452Z412 (Uncharacterized protein); A0A452ZVX0 (Uncharacterized protein); A0A452ZXS3 (Chlorophyll a-b binding protein, chloroplastic); A0A453AQV1 (Uncharacterized protein); A0A453B807 (Chlorophyll a-b binding protein, chloroplastic); A0A453BN24 (Uncharacterized protein); A0A453BY92 (Uncharacterized protein); A0A453DV80 (Uncharacterized protein); A0A453EP19 (Uncharacterized protein); A0A453KY78 (Chlorophyll a-b binding protein, chloroplastic); A0A453L315 (Uncharacterized protein); A0A453LYI5 (Uncharacterized protein); A0A453M600 (Uncharacterized protein); A0A453MA90 (Uncharacterized protein); A0A453N5K1 (Chlorophyll a-b binding protein, chloroplastic); A0A453PN91 (Chlorophyll a-b binding protein, chloroplastic); A0A453RF50 (Chlorophyll a-b binding protein, chloroplastic) -> Photosystem I reaction center, and Photosynthesis, light harvesting in photosystem I
A0A452ZVX0 (Uncharacterized protein); A0A453AQV1 (Uncharacterized protein); A0A453B807 (Chlorophyll a-b binding protein, chloroplastic); A0A453BN24 (Uncharacterized protein); A0A453BY92 (Uncharacterized protein); A0A453DV80 (Uncharacterized protein); A0A453KY78 (Chlorophyll a-b binding protein, chloroplastic); A0A453L315 (Uncharacterized protein); A0A453LYI5 (Uncharacterized protein); A0A453M600 (Uncharacterized protein); A0A453MA90 (Uncharacterized protein); A0A453RF50 (Chlorophyll a-b binding protein, chloroplastic) -> Mixed, incl. Photosystem I reaction center, and Photosystem I psaG / psaK
A0A452ZVX0 (Uncharacterized protein); A0A453B807 (Chlorophyll a-b binding protein, chloroplastic); A0A453BN24 (Uncharacterized protein); A0A453DV80 (Uncharacterized protein); A0A453KY78 (Chlorophyll a-b binding protein, chloroplastic); A0A453L315 (Uncharacterized protein); A0A453RF50 (Chlorophyll a-b binding protein, chloroplastic) -> Mixed, incl. Photosystem I psaG / psaK, and Photosystem I reaction center
A0A452XDE4 (Uncharacterized protein); A0A452Y9W5 (Uncharacterized protein); A0A453KHE1 (Uncharacterized protein); A0A453LIE0 (Complex1_49kDa domain-containing protein); A0A453R688 (Uncharacterized protein) -> Mixed, incl. Tyrosine phosphatase family, and Transcription factor BRX N-terminal domain
A0A452YMA4 (Uncharacterized protein); A0A452YMF2 (Uncharacterized protein); A0A453A9J2 (Uncharacterized protein); A0A453PP74 (Uncharacterized protein); A0A453RTD8 (Uncharacterized protein); A0A453SG27 (Uncharacterized protein) -> Tyrosine phosphatase family, and Photosystem I PsaA/PsaB
A0A452XD32 (Proton_antipo_M domain-containing protein); A0A452XIR3 (Peptidyl-prolyl cis-trans isomerase); A0A452Y4T2 (Uncharacterized protein); A0A452YG96 (Uncharacterized protein); A0A453C4H3 (Uncharacterized protein); A0A453CJ32 (Uncharacterized protein); A0A453CYV4 (Uncharacterized protein); A0A453E2D4 (Uncharacterized protein); A0A453EQR9 (Uncharacterized protein); A0A453EQS9 (Uncharacterized protein); A0A453F3R2 (Uncharacterized protein); A0A453G845 (Uncharacterized protein); A0A453GRK4 (Uncharacterized protein); A0A453H6X5 (Uncharacterized protein); A0A453HFL7 (Uncharacterized protein); A0A453I143 (Uncharacterized protein); A0A453ICP0 (PsbP domain-containing protein); A0A453ITE7 (Uncharacterized protein); A0A453JQB5 (Uncharacterized protein); A0A453KXY4 (Uncharacterized protein); A0A453LHV5 (Proton_antipo_M domain-containing protein); A0A453LI74 (Uncharacterized protein); A0A453N2Q9 (Proton_antipo_M domain-containing protein); A0A453PJC8 (Peptidylprolyl isomerase); A0A453PKB8 (Uncharacterized protein); A0A453QQ22 (2Fe-2S ferredoxin-type domain-containing protein); A0A453RI95 (Uncharacterized protein); A0A453RV98 (Proton_antipo_M domain-containing protein) -> Mixed, incl. Photosynthetic electron transport in photosystem I, and Photosystem I PsaA/PsaB
A0A452XD32 (Proton_antipo_M domain-containing protein); A0A452XIR3 (Peptidyl-prolyl cis-trans isomerase); A0A452YG96 (Uncharacterized protein); A0A453C4H3 (Uncharacterized protein); A0A453CJ32 (Uncharacterized protein); A0A453E2D4 (Uncharacterized protein); A0A453EQR9 (Uncharacterized protein); A0A453EQS9 (Uncharacterized protein); A0A453G845 (Uncharacterized protein); A0A453GRK4 (Uncharacterized protein); A0A453H6X5 (Uncharacterized protein); A0A453HFL7 (Uncharacterized protein); A0A453I143 (Uncharacterized protein); A0A453ICP0 (PsbP domain-containing protein); A0A453ITE7 (Uncharacterized protein); A0A453KXY4 (Uncharacterized protein); A0A453LHV5 (Proton_antipo_M domain-containing protein); A0A453LI74 (Uncharacterized protein); A0A453N2Q9 (Proton_antipo_M domain-containing protein); A0A453PJC8 (Peptidylprolyl isomerase); A0A453PKB8 (Uncharacterized protein); A0A453QQ22 (2Fe-2S ferredoxin-type domain-containing protein); A0A453RV98 (Proton_antipo_M domain-containing protein) -> Mixed, incl. Photosynthetic electron transport in photosystem I, and Nitrite reductase complex [NAD(P)H]
A0A452XIR3 (Peptidyl-prolyl cis-trans isomerase); A0A452YG96 (Uncharacterized protein); A0A453C4H3 (Uncharacterized protein); A0A453CJ32 (Uncharacterized protein); A0A453EQR9 (Uncharacterized protein); A0A453G845 (Uncharacterized protein); A0A453GRK4 (Uncharacterized protein); A0A453H6X5 (Uncharacterized protein); A0A453HFL7 (Uncharacterized protein); A0A453ICP0 (PsbP domain-containing protein); A0A453ITE7 (Uncharacterized protein); A0A453KXY4 (Uncharacterized protein); A0A453LHV5 (Proton_antipo_M domain-containing protein); A0A453LI74 (Uncharacterized protein); A0A453N2Q9 (Proton_antipo_M domain-containing protein); A0A453PJC8 (Peptidylprolyl isomerase); A0A453PKB8 (Uncharacterized protein); A0A453QQ22 (2Fe-2S ferredoxin-type domain-containing protein) -> Mixed, incl. Photosynthetic electron transport in photosystem I, and Nitrite reductase complex [NAD(P)H]
A0A453C4H3 (Uncharacterized protein); A0A453CJ32 (Uncharacterized protein); A0A453G845 (Uncharacterized protein); A0A453H6X5 (Uncharacterized protein); A0A453HFL7 (Uncharacterized protein); A0A453ICP0 (PsbP domain-containing protein); A0A453ITE7 (Uncharacterized protein); A0A453KXY4 (Uncharacterized protein); A0A453PJC8 (Peptidylprolyl isomerase); A0A453PKB8 (Uncharacterized protein); A0A453QQ22 (2Fe-2S ferredoxin-type domain-containing protein) -> Photosynthetic electron transport in photosystem I, and Nitrite reductase complex [NAD(P)H]
A0A453HFL7 (Uncharacterized protein); A0A453ITE7 (Uncharacterized protein); A0A453KXY4 (Uncharacterized protein); A0A453PKB8 (Uncharacterized protein); A0A453QQ22 (2Fe-2S ferredoxin-type domain-containing protein) -> Photosynthetic electron transport in photosystem I
A0A452YG96 (Uncharacterized protein); A0A453EQR9 (Uncharacterized protein); A0A453LHV5 (Proton_antipo_M domain-containing protein); A0A453LI74 (Uncharacterized protein); A0A453N2Q9 (Proton_antipo_M domain-containing protein) -> Mixed, incl. NADH-ubiquinone oxidoreductase chain 4L/K, and NADH-ubiquinone/plastoquinone oxidoreductase chain 6
A0A452XD32 (Proton_antipo_M domain-containing protein); A0A453E2D4 (Uncharacterized protein); A0A453EQS9 (Uncharacterized protein); A0A453I143 (Uncharacterized protein); A0A453RV98 (Proton_antipo_M domain-containing protein) -> Mixed, incl. NADH-Ubiquinone oxidoreductase (complex I), chain 5 N-terminus, and NADH-ubiquinone/plastoquinone oxidoreductase chain 4L
A0A452XDG0 (Uncharacterized protein); A0A452XDH3 (Apocytochr_F_N domain-containing protein); A0A452XET7 (Cytochrome b6-f complex subunit 6); A0A452YE65 (CYTB_CTER domain-containing protein); A0A452YKH8 (Uncharacterized protein); A0A452YKN0 (Uncharacterized protein); A0A452YMC6 (Uncharacterized protein); A0A452ZY09 (Uncharacterized protein); A0A453BBC1 (Cytochrome b6-f complex iron-sulfur subunit); A0A453BRY6 (Cytochrome b6-f complex subunit 6); A0A453DEN9 (Uncharacterized protein); A0A453DVH4 (Cytochrome b6-f complex subunit 6); A0A453DVM7 (Apocytochr_F_N domain-containing protein); A0A453EK91 (Uncharacterized protein); A0A453FW30 (Uncharacterized protein); A0A453H1V8 (CYTB_NTER domain-containing protein); A0A453JF82 (Uncharacterized protein); A0A453JFD8 (Uncharacterized protein); A0A453JFS9 (Uncharacterized protein); A0A453MN66 (Apocytochr_F_N domain-containing protein); A0A453PSJ7 (Uncharacterized protein); A0A453PTI0 (Uncharacterized protein); A0A453RV36 (Uncharacterized protein); A0A453SPM2 (Apocytochr_F_N domain-containing protein) -> Mixed, incl. Cytochrome b6f complex, and Photosystem I Ycf4, assembly
A0A452XDH3 (Apocytochr_F_N domain-containing protein); A0A452XET7 (Cytochrome b6-f complex subunit 6); A0A452YE65 (CYTB_CTER domain-containing protein); A0A453BBC1 (Cytochrome b6-f complex iron-sulfur subunit); A0A453BRY6 (Cytochrome b6-f complex subunit 6); A0A453DVH4 (Cytochrome b6-f complex subunit 6); A0A453DVM7 (Apocytochr_F_N domain-containing protein); A0A453H1V8 (CYTB_NTER domain-containing protein); A0A453JF82 (Uncharacterized protein); A0A453RV36 (Uncharacterized protein); A0A453SPM2 (Apocytochr_F_N domain-containing protein) -> Cytochrome b6f complex, and Cytochrome f
A0A452XDH3 (Apocytochr_F_N domain-containing protein); A0A452YE65 (CYTB_CTER domain-containing protein); A0A453BBC1 (Cytochrome b6-f complex iron-sulfur subunit); A0A453H1V8 (CYTB_NTER domain-containing protein); A0A453JF82 (Uncharacterized protein) -> Mixed, incl. Cytochrome b6/f complex, subunit 5, and Plastoquinol--plastocyanin reductase activity
A0A452XDG0 (Uncharacterized protein); A0A452YKH8 (Uncharacterized protein); A0A452YMC6 (Uncharacterized protein); A0A453DEN9 (Uncharacterized protein); A0A453EK91 (Uncharacterized protein); A0A453FW30 (Uncharacterized protein); A0A453JFD8 (Uncharacterized protein); A0A453JFS9 (Uncharacterized protein); A0A453PSJ7 (Uncharacterized protein); A0A453PTI0 (Uncharacterized protein) -> Photosystem I Ycf4, assembly, and CemA family
A0A452YKH8 (Uncharacterized protein); A0A452YMC6 (Uncharacterized protein); A0A453DEN9 (Uncharacterized protein); A0A453JFD8 (Uncharacterized protein); A0A453PSJ7 (Uncharacterized protein) -> Photosystem I Ycf4, assembly, and CemA family
A0A452XCH5 (ATP synthase subunit alpha); A0A452XD60 (ATP-synt_ab domain-containing protein); A0A452XDA1 (Uncharacterized protein); A0A452XDN9 (Uncharacterized protein); A0A452XH81 (Uncharacterized protein); A0A452Y9W4 (Uncharacterized protein); A0A452YM96 (Uncharacterized protein); A0A452YM99 (ATP synthase subunit alpha); A0A452YPK4 (ATP synthase subunit alpha); A0A453A0L5 (Uncharacterized protein); A0A453DEP1 (Uncharacterized protein); A0A453FCP1 (ATP synthase subunit beta); A0A453FTU0 (ATP-synt_ab_N domain-containing protein); A0A453H4F6 (Uncharacterized protein); A0A453H6M1 (Uncharacterized protein); A0A453HW76 (ATP synthase subunit alpha); A0A453I088 (Uncharacterized protein); A0A453I0L5 (Uncharacterized protein); A0A453I9W8 (ATP-synt_DE_N domain-containing protein); A0A453ID11 (Uncharacterized protein); A0A453IUY5 (Uncharacterized protein); A0A453JPT7 (ATP-synt_C domain-containing protein); A0A453KGF0 (ATP-synt_C domain-containing protein); A0A453KPB8 (ATP-synt_C domain-containing protein); A0A453LIN3 (Uncharacterized protein); A0A453MR57 (ATP-synt_C domain-containing protein); A0A453NW72 (Uncharacterized protein); A0A453PEY3 (Uncharacterized protein); A0A453PJD5 (Uncharacterized protein); A0A453PMG2 (ATP-synt_C domain-containing protein); A0A453SG70 (Uncharacterized protein); A0A453SZS2 (Uncharacterized protein) -> Proton channel activity
A0A452XCH5 (ATP synthase subunit alpha); A0A452XD60 (ATP-synt_ab domain-containing protein); A0A452XDA1 (Uncharacterized protein); A0A452XDN9 (Uncharacterized protein); A0A452XH81 (Uncharacterized protein); A0A452Y9W4 (Uncharacterized protein); A0A452YM99 (ATP synthase subunit alpha); A0A452YPK4 (ATP synthase subunit alpha); A0A453A0L5 (Uncharacterized protein); A0A453FTU0 (ATP-synt_ab_N domain-containing protein); A0A453H6M1 (Uncharacterized protein); A0A453I088 (Uncharacterized protein); A0A453I0L5 (Uncharacterized protein); A0A453I9W8 (ATP-synt_DE_N domain-containing protein); A0A453ID11 (Uncharacterized protein); A0A453JPT7 (ATP-synt_C domain-containing protein); A0A453KGF0 (ATP-synt_C domain-containing protein); A0A453KPB8 (ATP-synt_C domain-containing protein); A0A453MR57 (ATP-synt_C domain-containing protein); A0A453NW72 (Uncharacterized protein); A0A453PEY3 (Uncharacterized protein); A0A453PJD5 (Uncharacterized protein); A0A453SG70 (Uncharacterized protein); A0A453SZS2 (Uncharacterized protein) -> Proton channel activity
A0A452XD60 (ATP-synt_ab domain-containing protein); A0A452XDA1 (Uncharacterized protein); A0A452XH81 (Uncharacterized protein); A0A452Y9W4 (Uncharacterized protein); A0A452YM99 (ATP synthase subunit alpha); A0A452YPK4 (ATP synthase subunit alpha); A0A453A0L5 (Uncharacterized protein); A0A453H6M1 (Uncharacterized protein); A0A453I088 (Uncharacterized protein); A0A453I9W8 (ATP-synt_DE_N domain-containing protein); A0A453ID11 (Uncharacterized protein); A0A453JPT7 (ATP-synt_C domain-containing protein); A0A453KGF0 (ATP-synt_C domain-containing protein); A0A453KPB8 (ATP-synt_C domain-containing protein); A0A453NW72 (Uncharacterized protein); A0A453PEY3 (Uncharacterized protein); A0A453PJD5 (Uncharacterized protein); A0A453SG70 (Uncharacterized protein); A0A453SZS2 (Uncharacterized protein) -> Mixed, incl. ATP synthase B/B CF(0), and ATP synthase alpha/beta family, nucleotide-binding domain
A0A452XDA1 (Uncharacterized protein); A0A452Y9W4 (Uncharacterized protein); A0A452YM99 (ATP synthase subunit alpha); A0A452YPK4 (ATP synthase subunit alpha); A0A453A0L5 (Uncharacterized protein); A0A453H6M1 (Uncharacterized protein); A0A453I088 (Uncharacterized protein); A0A453I9W8 (ATP-synt_DE_N domain-containing protein); A0A453ID11 (Uncharacterized protein); A0A453JPT7 (ATP-synt_C domain-containing protein); A0A453KPB8 (ATP-synt_C domain-containing protein); A0A453NW72 (Uncharacterized protein); A0A453PJD5 (Uncharacterized protein); A0A453SG70 (Uncharacterized protein) -> Mixed, incl. ATP synthase B/B CF(0), and ATP synthase, F1 complex, delta/epsilon subunit
A0A452XDA1 (Uncharacterized protein); A0A452YM99 (ATP synthase subunit alpha); A0A453H6M1 (Uncharacterized protein); A0A453ID11 (Uncharacterized protein); A0A453JPT7 (ATP-synt_C domain-containing protein); A0A453PJD5 (Uncharacterized protein) -> Mixed, incl. ATP synthase B/B CF(0), and ATPase, OSCP/delta subunit, conserved site
A0A453A0L5 (Uncharacterized protein); A0A453I088 (Uncharacterized protein); A0A453I9W8 (ATP-synt_DE_N domain-containing protein); A0A453KPB8 (ATP-synt_C domain-containing protein); A0A453SG70 (Uncharacterized protein) -> Mixed, incl. ATP synthase, F1 complex, delta/epsilon subunit, and ATP synthase B/B CF(0)
A0A452XD60 (ATP-synt_ab domain-containing protein); A0A452XH81 (Uncharacterized protein); A0A453KGF0 (ATP-synt_C domain-containing protein); A0A453PEY3 (Uncharacterized protein); A0A453SZS2 (Uncharacterized protein) -> Mixed, incl. ATP synthase, F0 complex, subunit A, bacterial/chloroplast, and ATP synthase, F0 complex, subunit C, bacterial/chloroplast
A0A452XCH5 (ATP synthase subunit alpha); A0A452XDN9 (Uncharacterized protein); A0A453FTU0 (ATP-synt_ab_N domain-containing protein); A0A453I0L5 (Uncharacterized protein); A0A453MR57 (ATP-synt_C domain-containing protein) -> Mixed, incl. ATP synthase B/B CF(0), and ATP synthase, F0 complex, subunit A, bacterial/chloroplast
A0A452YM96 (Uncharacterized protein); A0A453DEP1 (Uncharacterized protein); A0A453H4F6 (Uncharacterized protein); A0A453LIN3 (Uncharacterized protein); A0A453PMG2 (ATP-synt_C domain-containing protein) -> Mixed, incl. ATP synthase epsilon subunit, C-terminal domain, and ATP synthase B/B CF(0)
A0A452XCV4 (Uncharacterized protein); A0A452XDE2 (ATP-synt_C domain-containing protein); A0A452XEF4 (Uncharacterized protein); A0A452Y8F6 (Uncharacterized protein); A0A452Y9Z9 (ATP synthase subunit alpha); A0A452YDR4 (ATP synthase subunit alpha); A0A452YMB4 (Uncharacterized protein); A0A452YPL2 (ATP-synt_C domain-containing protein); A0A452ZTA1 (ATP synthase subunit beta); A0A452ZU15 (Uncharacterized protein); A0A453B7C7 (ATP synthase subunit alpha); A0A453BJH6 (ATP-synt_DE_N domain-containing protein); A0A453BL58 (ATP-synt_ab_N domain-containing protein); A0A453BXN0 (ATP synthase subunit d, mitochondrial); A0A453FIW0 (Uncharacterized protein); A0A453HC78 (Uncharacterized protein); A0A453HT36 (ATP synthase subunit alpha); A0A453HUV9 (ATP-synt_C domain-containing protein); A0A453I0A3 (Uncharacterized protein); A0A453JEP1 (ATP synthase subunit beta); A0A453JIM9 (Uncharacterized protein); A0A453JTK6 (ATP-synt_ab_N domain-containing protein); A0A453L8Z6 (Uncharacterized protein); A0A453NVW7 (ATP-synt_ab_C domain-containing protein); A0A453PF45 (ATP-synt_C domain-containing protein) -> Mixed, incl. ATP synthesis, and Mitochondrial proton-transporting ATP synthase complex, catalytic sector F(1)
A0A452XCV4 (Uncharacterized protein); A0A452XDE2 (ATP-synt_C domain-containing protein); A0A452XEF4 (Uncharacterized protein); A0A452Y8F6 (Uncharacterized protein); A0A452Y9Z9 (ATP synthase subunit alpha); A0A452YDR4 (ATP synthase subunit alpha); A0A452YMB4 (Uncharacterized protein); A0A452YPL2 (ATP-synt_C domain-containing protein); A0A452ZU15 (Uncharacterized protein); A0A453BJH6 (ATP-synt_DE_N domain-containing protein); A0A453BL58 (ATP-synt_ab_N domain-containing protein); A0A453BXN0 (ATP synthase subunit d, mitochondrial); A0A453FIW0 (Uncharacterized protein); A0A453HC78 (Uncharacterized protein); A0A453HT36 (ATP synthase subunit alpha); A0A453HUV9 (ATP-synt_C domain-containing protein); A0A453I0A3 (Uncharacterized protein); A0A453JEP1 (ATP synthase subunit beta); A0A453JTK6 (ATP-synt_ab_N domain-containing protein); A0A453NVW7 (ATP-synt_ab_C domain-containing protein) -> Proton-transporting ATP synthase complex, catalytic core F(1), and ATP synthase, F0 complex, subunit A, bacterial/mitochondria
A0A452XCV4 (Uncharacterized protein); A0A452XEF4 (Uncharacterized protein); A0A452Y9Z9 (ATP synthase subunit alpha); A0A452YMB4 (Uncharacterized protein); A0A452YPL2 (ATP-synt_C domain-containing protein); A0A453BL58 (ATP-synt_ab_N domain-containing protein); A0A453BXN0 (ATP synthase subunit d, mitochondrial); A0A453FIW0 (Uncharacterized protein); A0A453HC78 (Uncharacterized protein); A0A453HT36 (ATP synthase subunit alpha); A0A453HUV9 (ATP-synt_C domain-containing protein); A0A453JTK6 (ATP-synt_ab_N domain-containing protein) -> Mixed, incl. ATPase, F1/V1/A1 complex, alpha/beta subunit, N-terminal domain superfamily, and Mitochondrial ATP synthase epsilon chain
A0A452XEF4 (Uncharacterized protein); A0A452YMB4 (Uncharacterized protein); A0A452YPL2 (ATP-synt_C domain-containing protein); A0A453BXN0 (ATP synthase subunit d, mitochondrial); A0A453FIW0 (Uncharacterized protein); A0A453HC78 (Uncharacterized protein); A0A453HT36 (ATP synthase subunit alpha) -> Mixed, incl. Mitochondrial ATP synthase epsilon chain, and Proton-transporting ATP synthase, stator stalk
A0A452XDE2 (ATP-synt_C domain-containing protein); A0A452Y8F6 (Uncharacterized protein); A0A452ZU15 (Uncharacterized protein); A0A453BJH6 (ATP-synt_DE_N domain-containing protein); A0A453I0A3 (Uncharacterized protein) -> Mitochondrial proton-transporting ATP synthase complex, catalytic sector F(1), and ATP synthase B/B CF(0)
A0A452ZTA1 (ATP synthase subunit beta); A0A453B7C7 (ATP synthase subunit alpha); A0A453JIM9 (Uncharacterized protein); A0A453L8Z6 (Uncharacterized protein); A0A453PF45 (ATP-synt_C domain-containing protein) -> Mixed, incl. ATP synthase F1 beta subunit, and Mitochondrial ATP synthase epsilon chain
A0A452YAB5 (Uncharacterized protein); A0A452YAD0 (ATP-synt_ab_N domain-containing protein); A0A452ZXR7 (Uncharacterized protein); A0A452ZY11 (ATP-synt_C domain-containing protein); A0A453ADH6 (Uncharacterized protein); A0A453B1G0 (UMP-CMP kinase); A0A453B7C9 (Uncharacterized protein); A0A453C3T4 (Uncharacterized protein); A0A453CBI9 (Uncharacterized protein); A0A453EJU2 (Uncharacterized protein); A0A453FIF3 (Uncharacterized protein); A0A453NE34 (Uncharacterized protein); A0A453PDM7 (Uncharacterized protein); A0A453PFC3 (ATP-synt_ab domain-containing protein); A0A453Q3B8 (Uncharacterized protein); A0A453T7Q9 (Uncharacterized protein) -> Mixed, incl. Proton motive force-driven mitochondrial ATP synthesis, and Proton-transporting ATP synthase complex, coupling factor F(o)
A0A452YAB5 (Uncharacterized protein); A0A452YAD0 (ATP-synt_ab_N domain-containing protein); A0A452ZXR7 (Uncharacterized protein); A0A453ADH6 (Uncharacterized protein); A0A453B1G0 (UMP-CMP kinase); A0A453C3T4 (Uncharacterized protein); A0A453CBI9 (Uncharacterized protein); A0A453EJU2 (Uncharacterized protein); A0A453PDM7 (Uncharacterized protein); A0A453PFC3 (ATP-synt_ab domain-containing protein) -> Mixed, incl. ATPase, OSCP/delta subunit, conserved site, and AAA domain
A0A452ZXR7 (Uncharacterized protein); A0A453C3T4 (Uncharacterized protein); A0A453CBI9 (Uncharacterized protein); A0A453EJU2 (Uncharacterized protein); A0A453PDM7 (Uncharacterized protein) -> Mixed, incl. ATPase, OSCP/delta subunit, conserved site, and GBF-interacting protein 1, N-terminal
A0A452ZY11 (ATP-synt_C domain-containing protein); A0A453B7C9 (Uncharacterized protein); A0A453NE34 (Uncharacterized protein); A0A453Q3B8 (Uncharacterized protein); A0A453T7Q9 (Uncharacterized protein) -> Mixed, incl. ATP synthase B/B CF(0), and ATP synthase, F0 complex, subunit A, bacterial/chloroplast
A0A452YSP8 (Uncharacterized protein); A0A453J170 (Uncharacterized protein); A0A453M6U8 (Uncharacterized protein); A0A453SZF4 (Uncharacterized protein); A0A453T7S3 (Uncharacterized protein) -> Mixed, incl. Histone H3-methyl-lysine-4 demethylase activity, and Proton-transporting V-type ATPase, V0 domain
A0A452XD45 (ATP-synt_ab domain-containing protein); A0A452XD65 (ATP-synt_ab domain-containing protein); A0A453B711 (ATP-synt_ab_N domain-containing protein); A0A453F6D8 (Uncharacterized protein); A0A453FW28 (Uncharacterized protein); A0A453HAI4 (ATP-synt_ab_N domain-containing protein); A0A453HUE8 (Uncharacterized protein); A0A453JUF2 (Uncharacterized protein); A0A453LM17 (Uncharacterized protein); A0A453NKV5 (ATP-synt_ab domain-containing protein); A0A453PEX3 (ATP-synt_C domain-containing protein); A0A453SGU6 (ADK_lid domain-containing protein) -> Mixed, incl. Adenylate kinase, active site lid domain, and ATPase, F1/V1/A1 complex, alpha/beta subunit, N-terminal domain superfamily
A0A453B711 (ATP-synt_ab_N domain-containing protein); A0A453F6D8 (Uncharacterized protein); A0A453FW28 (Uncharacterized protein); A0A453HAI4 (ATP-synt_ab_N domain-containing protein); A0A453LM17 (Uncharacterized protein) -> Mixed, incl. GBF-interacting protein 1, N-terminal, and ATP synthase, F0 complex, subunit A, bacterial/chloroplast
A0A452XD45 (ATP-synt_ab domain-containing protein); A0A453HUE8 (Uncharacterized protein); A0A453JUF2 (Uncharacterized protein); A0A453NKV5 (ATP-synt_ab domain-containing protein); A0A453PEX3 (ATP-synt_C domain-containing protein) -> ATP synthase, F0 complex, subunit A, bacterial/mitochondria, and ATP synthase alpha/beta family, nucleotide-binding domain
